Protein biosynthesis > ribosome biogenesis > rRNA biosynthesis > post-transcriptional rRNA modification > pseudouridylation > H/ACA small nucleolar ribonucleoprotein (snoRNP) rRNA pseudouridylation complex > core component Nop10
Physcomitrium patens, MapMan bin assignment (PLAZA 5.0)

Identifier: 17.1.1.2.2.1.3
Parent bin: Protein biosynthesis > ribosome biogenesis > rRNA biosynthesis > post-transcriptional rRNA modification > pseudouridylation > H/ACA small nucleolar ribonucleoprotein (snoRNP) rRNA pseudouridylation complex

Genes assigned to this bin (1):
- LOC112296063 (H/ACA ribonucleoprotein complex subunit 3-like protein)
